A KEGG organism pathway
Organism: Belliella baltica (Prokaryotes > Bacteria > Bacteroidota > Belliella)
Derived from the reference map by orthology, which does not show that the pathway is active here.

Reaction sequence 1
Step 1: 5-(2-Hydroxyethyl)-4-methylthiazole => 4-Methyl-5-(2-phosphooxyethyl)thiazole. ATP + 5-(2-Hydroxyethyl)-4-methylthiazole <=> ADP + 4-Methyl-5-(2-phosphooxyethyl)thiazole (R04448, EC 2.7.1.50). Catalysed by hydroxyethylthiazole kinase: Belba_3161.
Step 2: New starting compound: 4-Amino-5-hydroxymethyl-2-methylpyrimidine => 4-Amino-2-methyl-5-(phosphooxymethyl)pyrimidine. ATP + 4-Amino-5-hydroxymethyl-2-methylpyrimidine <=> ADP + 4-Amino-2-methyl-5-(phosphooxymethyl)pyrimidine (R03471, EC 2.7.1.49). Catalysed by hydroxymethylpyrimidine/phosphomethylpyrimidine kinase: Belba_3159.
Step 3: 4-Amino-2-methyl-5-(phosphooxymethyl)pyrimidine => 4-Amino-5-hydroxymethyl-2-methylpyrimidine diphosphate. ATP + 4-Amino-2-methyl-5-(phosphooxymethyl)pyrimidine <=> ADP + 4-Amino-5-hydroxymethyl-2-methylpyrimidine diphosphate (R04509, EC 2.7.4.7). Catalysed by hydroxymethylpyrimidine/phosphomethylpyrimidine kinase: Belba_3159.
Step 4: 4-Amino-5-hydroxymethyl-2-methylpyrimidine diphosphate + 4-Methyl-5-(2-phosphooxyethyl)thiazole => Thiamin monophosphate. 4-Amino-5-hydroxymethyl-2-methylpyrimidine diphosphate + 4-Methyl-5-(2-phosphooxyethyl)thiazole <=> Diphosphate + Thiamin monophosphate (R03223, EC 2.5.1.3). Catalysed by thiamine-phosphate pyrophosphorylase: Belba_3160.

Reaction sequence 2 (genes listed for only part of it)
Step 1: Glycine + NAD+ => ADP-5-ethyl-4-methylthiazole-2-carboxylate. Reaction R12026. No gene is listed for this step.
Step 2: ADP-5-ethyl-4-methylthiazole-2-carboxylate => 2-(2-Carboxy-4-methylthiazol-5-yl)ethyl phosphate. Reaction R10711. No gene is listed for this step.
Step 3: New starting compound: Aminoimidazole ribotide => 4-Amino-2-methyl-5-(phosphooxymethyl)pyrimidine. Reaction R03472. No gene is listed for this step.
Step 4: 4-Amino-2-methyl-5-(phosphooxymethyl)pyrimidine => 4-Amino-5-hydroxymethyl-2-methylpyrimidine diphosphate. Reaction R04509 (Belba_3159), as in step 3 of reaction sequence 1.
Step 5: 4-Amino-5-hydroxymethyl-2-methylpyrimidine diphosphate + 2-(2-Carboxy-4-methylthiazol-5-yl)ethyl phosphate => Thiamin monophosphate. 4-Amino-5-hydroxymethyl-2-methylpyrimidine diphosphate + 2-(2-Carboxy-4-methylthiazol-5-yl)ethyl phosphate <=> Thiamin monophosphate + Diphosphate + CO2 (R10712, EC 2.5.1.3). Catalysed by thiamine-phosphate pyrophosphorylase: Belba_3160.
Step 6: Thiamin monophosphate => Thiamin diphosphate. ATP + Thiamin monophosphate <=> ADP + Thiamin diphosphate (R00617, EC 2.7.4.16). Catalysed by thiamine-monophosphate kinase: Belba_2025.

Further reactions
- Glycine => Iminoglycine. Glycine + Oxygen <=> Iminoglycine + Hydrogen peroxide (R07463, EC 1.4.3.19). Catalysed by glycine oxidase: Belba_0121.
- Thiamin monophosphate => Thiamine. Thiamin monophosphate + H2O <=> Thiamine + Orthophosphate (R02135, EC 3.1.3.100). Catalysed by ribosome biogenesis GTPase / thiamine phosphate phosphatase: Belba_1596.
- Thiamin diphosphate => Thiamin monophosphate. Thiamin diphosphate + H2O <=> Thiamin monophosphate + Orthophosphate (R00615, EC 3.6.1.-). Catalysed by ribosome biogenesis GTPase / thiamine phosphate phosphatase: Belba_1596.
- Thiamin diphosphate => Thiamin triphosphate. Thiamin diphosphate + ADP <=> Thiamin triphosphate + AMP (R11319, EC 2.7.4.3). Catalysed by adenylate kinase: Belba_0476.
- Thiamine => 4-Amino-5-hydroxymethyl-2-methylpyrimidine + 5-(2-Hydroxyethyl)-4-methylthiazole. Thiamine + H2O <=> 4-Amino-5-hydroxymethyl-2-methylpyrimidine + 5-(2-Hydroxyethyl)-4-methylthiazole + H+ (R02133, EC 3.5.99.2). Catalysed by thiaminase (transcriptional activator TenA): Belba_3158.
- 4-Amino-5-aminomethyl-2-methylpyrimidine => 4-Amino-5-hydroxymethyl-2-methylpyrimidine. 4-Amino-5-aminomethyl-2-methylpyrimidine + H2O <=> 4-Amino-5-hydroxymethyl-2-methylpyrimidine + Ammonia (R09993, EC 3.5.99.2). Catalysed by thiaminase (transcriptional activator TenA): Belba_3158.
- D-Glyceraldehyde 3-phosphate + Pyruvate => 1-Deoxy-D-xylulose 5-phosphate. Pyruvate + D-Glyceraldehyde 3-phosphate <=> 1-Deoxy-D-xylulose 5-phosphate + CO2 (R05636, EC 2.2.1.7). Catalysed by 1-deoxy-D-xylulose-5-phosphate synthase: Belba_1133.
- [Enzyme]-cysteine + L-Cysteine => [Enzyme]-S-sulfanylcysteine. [Enzyme]-cysteine + L-Cysteine <=> [Enzyme]-S-sulfanylcysteine + L-Alanine (R07460, EC 2.8.1.7). Catalysed by cysteine desulfurase: Belba_0647, Belba_0949, Belba_2907.

The pathway described above: Thiamine metabolism - Belliella baltica
KEGG pathway bbd00730
Class: Metabolism > Metabolism of cofactors and vitamins

Modules complete in this genome
- Thiamine salvage pathway, HMP/HET => TMP (M00899)
